MapMan bin: Multi-process regulation > UPR (Unfolded Protein Response) signalling > S1P/S2P-bZIP17/28 pathway > regulatory co-chaperone (BAG7)
Species: Trochodendron aralioides
Database: MapMan bin assignment (PLAZA 5.0)
Identifier: 27.11.2.4
Parent bin: Multi-process regulation > UPR (Unfolded Protein Response) signalling > S1P/S2P-bZIP17/28 pathway

Genes assigned to this bin (2):
- TAR374G0329
- TAR375G0993
